Na+-translocating Fd:NADH oxidoreductase in Blastochloris viridis ATCC 19567

Genome GCF_001402875.1 (Alphaproteobacteria); 1 of 6 orthologous groups present.

- RnfC, Na+-translocating ferredoxin:NAD+ oxidoreductase  RNF, RnfC subunit (COG4656; EC 7.2.1.2): BVIR_RS11055 (WP_055037713.1, 103 aa)
  2 reduced [2Fe-2S]-[ferredoxin] + Na(+)(in) + NAD(+) + H(+) = 2 oxidized [2Fe-2S]-[ferredoxin] + Na(+)(out) + NADH
Not found in this genome: RnfA (COG4657), RnfB (COG2878), RnfD (COG4658), RnfE (COG4660), RnfG (COG4659)
